L-lysine biosynthesis via AAA pathway in Rhinocladiella mackenziei CBS 650.93

Class: Amino-acid biosynthesis. Proteins placed by automatic annotation (unreviewed entries).

Sub-pathway: L-alpha-aminoadipate from 2-oxoglutarate
Step 1 of 5: homocitrate synthase (EC 2.3.3.14). Genes: Z518_06207 (A0A0D2J8B7)
  acetyl-CoA + 2-oxoglutarate + H2O = (2R)-homocitrate + CoA + H(+) [RHEA:12929]
Step 3 of 5: homoaconitate hydratase (EC 4.2.1.36). Genes: Z518_01604 (A0A0D2J4C9)
  (2R,3S)-homoisocitrate = cis-homoaconitate + H2O [RHEA:15485]

Sub-pathway: L-lysine from L-alpha-aminoadipate (fungal route)
Step 1 of 3: L-aminoadipate-semialdehyde dehydrogenase (EC 1.2.1.31); L-2-aminoadipate reductase (EC 1.2.1.95). Genes: Z518_10389 (A0A0D2IU29)
  (S)-2-amino-6-oxohexanoate + NADP(+) + H2O = L-2-aminoadipate + NADPH + 2 H(+) [RHEA:12304]
  (S)-2-amino-6-oxohexanoate + AMP + diphosphate + NADP(+) = L-2-aminoadipate + NADPH + ATP + H(+) [RHEA:46936]
  (S)-2-amino-6-oxohexanoate + NAD(+) + H2O = L-2-aminoadipate + NADH + 2 H(+) [RHEA:12308]
Step 3 of 3: saccharopine dehydrogenase (NAD(+), L-lysine-forming) (EC 1.5.1.7). Genes: Z518_02242 (A0A0D2IP31)
  L-saccharopine + NAD(+) + H2O = L-lysine + 2-oxoglutarate + NADH + H(+) [RHEA:12440]
